UDP-4-deoxy-4-formamido-beta-L-arabinose biosynthesis in Pseudomonas corrugata

Class: Nucleotide-sugar biosynthesis. Proteins placed by automatic annotation (unreviewed entries).

Sub-pathway: UDP-4-deoxy-4-formamido-beta-L-arabinose from UDP-alpha-D-glucuronate
Step 1 of 3: UDP-4-amino-4-deoxy-L-arabinose formyltransferase (EC 2.1.2.13); UDP-glucuronic acid oxidase (UDP-4-keto-hexauronic acid decarboxylating) (EC 1.1.1.305). Genes: arnA (ALQ77_100337, A0A3M3DVE5)
  UDP-4-amino-4-deoxy-beta-L-arabinose + (6R)-10-formyltetrahydrofolate = UDP-4-deoxy-4-formamido-beta-L-arabinose + (6S)-5,6,7,8-tetrahydrofolate + H(+) [RHEA:24706]
  UDP-alpha-D-glucuronate + NAD(+) = UDP-beta-L-threo-pentopyranos-4-ulose + CO2 + NADH [RHEA:24702]
Step 2 of 3: UDP-4-amino-4-deoxy-L-arabinose aminotransferase (EC 2.6.1.87). Genes: arnB (ALQ77_00288, A0A3M3DXP8)
  UDP-4-amino-4-deoxy-beta-L-arabinose + 2-oxoglutarate = UDP-beta-L-threo-pentopyranos-4-ulose + L-glutamate [RHEA:24710]
